Organism: Atractosteus spatula. Proteins placed by automatic annotation (unreviewed entries).

Member: NADP-retinol dehydrogenase (EC 1.1.1.300). Genes: Rdh10a (GTO95_0013458, A0A8J7TG10)
  all-trans-retinol + NADP(+) = all-trans-retinal + NADPH + H(+) [RHEA:25033]

Pathway: retinol metabolism (cofactor metabolism) in Atractosteus spatula.
